Type II secretion/Type IV pili in Brochothrix thermosphacta BI

Genome GCF_002381265.1 (Bacilli); 4 of 27 orthologous groups present.

- GspE, Type II secretion system/type IV pilus assembly ATPase GspE/PulE/PilB (COG2804): CNY62_RS01750 (WP_069118757.1, 320 aa)
- GspF, Type II secretion system/type IV pilus membrane platform protein GspF/PulF/PilC (COG1459): CNY62_RS01755 (WP_069125246.1, 339 aa)
- GspO, Type II secretion system/type IV prepilin peptidase GspO/PulO/PilD (COG1989): CNY62_RS01285 (WP_069126064.1, 226 aa)
- GspO, Type II secretion system/type IV prepilin peptidase GspO/PulO/PilD (COG2165): CNY62_RS01770 (WP_029092266.1, 108 aa)
Not found in this genome: EpsS (COG6003), FimT (COG4970), GspC (COG3031), GspD (COG1450), GspL (COG4972), GspM (COG3166), GspN (COG6001), GspS (COG6002), ComE (COG4796), PulJ (COG4795), PilO (COG3167), FimV (COG3170), PilA (COG4969), PilE (COG4968), PilF (COG3063), PilJ (COG6004), PilT (COG2805), PilV (COG4967), PilW (COG4966), PilX (COG4726), PilY1 (COG3419), PilX2 (COG6006), PilY2 (COG6005)
